Phosphatidylethanolamine biosynthesis in Thioflexithrix psekupsensis

Class: Phospholipid metabolism. Proteins placed by automatic annotation (unreviewed entries).

Sub-pathway: phosphatidylethanolamine from CDP-diacylglycerol
Step 2 of 2: phosphatidylserine decarboxylase (EC 4.1.1.65). Genes: psd (TPSD3_15230, A0A251X698)
  a 1,2-diacyl-sn-glycero-3-phospho-L-serine + H(+) = a 1,2-diacyl-sn-glycero-3-phosphoethanolamine + CO2 [RHEA:20828]
